# Bacterial chemotaxis - Aurantiacibacter gangjinensis
KEGG pathway egn02030
Organism: Aurantiacibacter gangjinensis (Prokaryotes > Bacteria > Alphaproteobacteria > Aurantiacibacter)
Projected from a reference pathway through KEGG orthologs, so not all of it need apply to this organism.
Class: Cellular Processes > Cell motility

Interactions and regulation (reference wiring, genes placed by orthology)
BMF35_a0575 [cheA] activates BMF35_a0573 [cheY] and BMF35_a0572 [cheB]/BMF35_a1243 [cheBR] by phosphorylation.
BMF35_a0572 [cheB]/BMF35_a1243 [cheBR] activates and inhibits BMF35_a0290 [mcp]/BMF35_a0569 [mcp] by demethylation.
BMF35_a0290 [mcp]/BMF35_a0569 [mcp] activates the complex of BMF35_a0574 [cheW] + BMF35_a0575 [cheA].
BMF35_a0571 [cheR]/BMF35_a1243 [cheBR] activates and inhibits BMF35_a0290 [mcp]/BMF35_a0569 [mcp] by methylation.

Genes
BMF35_a0290: Methyl-accepting chemotaxis protein [K03406]
BMF35_a0569: Methyl-accepting chemotaxis protein [K03406]
BMF35_a0575: Signal transduction histidine kinase CheA [K03407; EC 2.7.13.3]
BMF35_a0574: hypothetical protein [K03408]
BMF35_a0573: Chemotaxis regulator - transmits chemoreceptor signals to flagelllar motor components CheY [K03413]
BMF35_a0572: Chemotaxis response regulator protein-glutamate methylesterase CheB [K03412; EC 3.1.1.61, 3.5.1.44]
BMF35_a1243: Chemotaxis protein methyltransferase CheR [K13924; EC 2.1.1.80, 3.1.1.61]
BMF35_a0571: Chemotaxis protein methyltransferase CheR [K00575; EC 2.1.1.80]
